# Phenylalanine, tyrosine and tryptophan biosynthesis - Paraclostridium bifermentans
KEGG pathway pbif00400
Organism: Paraclostridium bifermentans (Prokaryotes > Bacteria > Clostridia > Paraclostridium)
Projected from a reference pathway through KEGG orthologs, so not all of it need apply to this organism.
Only part of this genome's gene assignments is listed here.
Class: Metabolism > Amino acid metabolism

[Shikimate pathway, phosphoenolpyruvate + erythrose-4P => chorismate (module M00022, complete in this genome)]
(1) Phosphoenolpyruvate + D-Erythrose 4-phosphate => 2-Dehydro-3-deoxy-D-arabino-heptonate 7-phosphate. Phosphoenolpyruvate + D-Erythrose 4-phosphate + H2O <=> 2-Dehydro-3-deoxy-D-arabino-heptonate 7-phosphate + Orthophosphate (R01826, EC 2.5.1.54). Catalysed by 3-deoxy-7-phosphoheptulonate synthase: aroF (KXZ80_06210).
(2) 2-Dehydro-3-deoxy-D-arabino-heptonate 7-phosphate => 3-Dehydroquinate. 2-Dehydro-3-deoxy-D-arabino-heptonate 7-phosphate <=> 3-Dehydroquinate + Orthophosphate (R03083, EC 4.2.3.4). Catalysed by 3-dehydroquinate synthase: aroB (KXZ80_13245).
(3) 3-Dehydroquinate <=> 3-Dehydroshikimate. 3-Dehydroquinate <=> 3-Dehydroshikimate + H2O (R03084, EC 4.2.1.10). Catalysed by 3-dehydroquinate dehydratase II: aroQ (KXZ80_12495).
(4) 3-Dehydroshikimate <=> Shikimate. Shikimate + NADP+ <=> 3-Dehydroshikimate + NADPH + H+ (R02413, EC 1.1.1.25). Catalysed by shikimate dehydrogenase: aroE (KXZ80_12525).
(5) Shikimate => Shikimate 3-phosphate. ATP + Shikimate <=> ADP + Shikimate 3-phosphate (R02412, EC 2.7.1.71). Catalysed by shikimate kinase: KXZ80_12500.
(6) Shikimate 3-phosphate <=> 5-O-(1-Carboxyvinyl)-3-phosphoshikimate. Phosphoenolpyruvate + Shikimate 3-phosphate <=> Orthophosphate + 5-O-(1-Carboxyvinyl)-3-phosphoshikimate (R03460, EC 2.5.1.19). Catalysed by 3-phosphoshikimate 1-carboxyvinyltransferase: aroA (KXZ80_13240).
(7) 5-O-(1-Carboxyvinyl)-3-phosphoshikimate => Chorismate. 5-O-(1-Carboxyvinyl)-3-phosphoshikimate <=> Chorismate + Orthophosphate (R01714, EC 4.2.3.5). Catalysed by chorismate synthase: aroC (KXZ80_13250).

[Further reactions]
Chorismate <=> Prephenate (R01715, EC 5.4.99.5). Catalysed by chorismate mutase: aroH (KXZ80_07975).
Phenylpyruvate <=> L-Phenylalanine. L-Phenylalanine + 2-Oxoglutarate <=> Phenylpyruvate + L-Glutamate (R00694, EC 2.6.1.1). Catalysed by aspartate aminotransferase: KXZ80_00800, KXZ80_00925, KXZ80_08775, KXZ80_11590.
3-(4-Hydroxyphenyl)pyruvate <=> L-Tyrosine. L-Tyrosine + 2-Oxoglutarate <=> 3-(4-Hydroxyphenyl)pyruvate + L-Glutamate (R00734, EC 2.6.1.1). Catalysed by aspartate aminotransferase: KXZ80_00800, KXZ80_00925, KXZ80_08775, KXZ80_11590.

[Modules complete in this genome]
Shikimate pathway, phosphoenolpyruvate + erythrose-4P => chorismate (M00022)
